Organism: Triticum aestivum
Source: PlantRegMap (part 2 of 2)

Genes with the motif in their promoter, continued:
Traes_7DL_789B3E59C, Traes_4BL_553851000, Traes_5DL_6E81BE289, Traes_5BS_7B45B85A1, TRAES3BF091300090CFD_g, Traes_1AL_F0688BFDE, Traes_7AS_3AB25BFAB, Traes_7AS_034BAA529, Traes_7AS_70CBDDEA3, Traes_4AL_7F459AF83, Traes_1BL_E3C06435A, Traes_2AL_99E38D2A7, Traes_7BS_95A9DBA2D, Traes_3DS_6EA365B00, Traes_7BL_24E462589, Traes_2AS_37CF96C4E, Traes_7BL_6BF235DE5, Traes_7AL_AE202E2D8, Traes_4BL_09E3B1683, EPlTAEG00000003593, Traes_7DS_43B1D294B, EPlTAEG00000004662, Traes_3AL_B85563986, TRAES3BF144700110CFD_g, Traes_1AL_60AFF4D47,
Traes_2DS_0D1F36AD0, Traes_4AL_FDC79B0B5, Traes_3AS_E05AA49CB, Traes_3DL_94F841628, Traes_1DL_964EBCEA7, Traes_4DL_6328F3530, Traes_1BS_0D1F36AD0, Traes_2BL_DEFCD4BDC, Traes_4BL_9CB9E3F96, Traes_5DL_B05388270, Traes_2BS_463B3E79E, Traes_5AL_0111F1298, Traes_5DS_6674D49C0, Traes_5AL_D7A7FF9CA, Traes_3B_673A3A22E, Traes_1BS_A601D3B12, Traes_4AL_B94FB1FBA, Traes_2AL_8A6E84B96, Traes_3AS_A01DF66AF, Traes_7DL_C04B75706, Traes_5AS_023015CE9, Traes_5DL_66DEEDDE0, Traes_7DS_F9E93B402, TRAES3BF024700310CFD_g, Traes_3DL_994C1EC14,
Traes_2DL_086BFEA76, Traes_5DL_FF25C03661, Traes_2AL_132E0CB21, Traes_7BS_BC0866ABB, Traes_2BL_C1B50C61E, Traes_7DL_41989FC8F, Traes_2BL_9685774DE, Traes_5DL_858C105CD, Traes_7DL_7D4AD2BC2, Traes_6AL_FFAA3EB58, Traes_5BS_3953E8674, Traes_4DL_731AD4EBA, Traes_1AL_4EA807C60, EPlTAEG00000004930, Traes_1AL_657856E06, Traes_5BL_B773267F4, Traes_1BL_BEB2EA9F9, Traes_2BS_8A38F813C, Traes_4DL_5C635C96A, Traes_3B_CD8232E8F, Traes_6BL_708F113B2, Traes_6AL_598053351, Traes_6AL_2D9CCDCF7, EPlTAEG00000009500, Traes_6DL_DEA235EE1,
Traes_2AL_F378DAC2C, Traes_5AL_F7E6EB5BF, Traes_4DL_ED8E18077, Traes_5DL_6CFCF395E, Traes_6DL_DAD02B76C, EPlTAEG00000002763, Traes_4DL_FA5E12311, TRAES3BF079300010CFD_g, Traes_3DS_4C621C213, Traes_7DL_1C33E7915, Traes_1DS_BF0D057C2, Traes_5AL_12C449981, EPlTAEG00000001980, EPlTAEG00000003866, Traes_1DL_32721686A, Traes_4AS_12D136E9D, Traes_5BL_42BEB52D1, Traes_1BL_83928A696, Traes_1AL_6F1332D75, Traes_6BS_9DFB8BB4D, Traes_2BL_7BFBA8CBF, Traes_5DL_2B2A11FB4, TRAES3BF137100010CFD_g, Traes_3DL_84CDD48B8, Traes_7BS_E33CBE41D,
Traes_2AS_7C5C24304, Traes_1BS_BB532B8CA, Traes_2DS_6BAF1825F, TRAES3BF113300020CFD_TG, Traes_1AL_C9B26C0C3, Traes_5BL_727BB29E0, Traes_2DL_DC16D0749, Traes_2BS_968FEA08B, Traes_7DL_77A6A7FBF, Traes_7BL_C4E0AF40C, Traes_5BS_76F94B284, Traes_7BL_D2BF5D4B2, Traes_4BL_39AE2989D, Traes_1BL_944B5E295, Traes_4BL_7741D3F9A, EPlTAEG00000004345, Traes_3B_0D1F36AD0, Traes_5BL_2B4C22EDA, TRAES3BF092000240CFD_g, Traes_2BL_D50CC6A1D1, Traes_7DL_11A0973BC, Traes_4DL_0A4481BE1, Traes_2BL_AE82A9F1C, Traes_2AL_6DFCCE00A, Traes_7BS_DA5EE1BE2,
Traes_7DL_53DB0C6B3, Traes_5DL_A11093627, Traes_7BL_0D1F36AD0, Traes_3AL_7EA765166, Traes_5DL_1FF6005E4, Traes_2BL_25BC0239B, Traes_2DL_28DC4D976, TRAES3BF039300170CFD_g, Traes_7BL_D6F1FB693, Traes_5DL_A163E89E9, Traes_4DL_4F6999EEB, Traes_2BL_5961E6C441, Traes_6DL_CFAB39501, Traes_6DL_585DD5701, EPlTAEG00000005177, Traes_2BL_F01CE0805, Traes_6AL_E321E35A0, Traes_7BL_79DA76E6C, TRAES3BF175100070CFD_g, Traes_4AL_1A0E673DC, Traes_4AL_0D1F36AD0, Traes_4AS_5828A4E4D, Traes_4DS_5BBCE1A2A, EPlTAEG00000008647, Traes_2BS_E69184F76,
Traes_4DL_777D39DE0, Traes_5BL_C17FFBEB8, Traes_2DS_351BFEFC4, Traes_2AL_D08299094, Traes_2BS_2A4BEA731, EPlTAEG00000001779, Traes_5AL_5F341EB9E, Traes_5DL_B70062D0D, Traes_4AL_CAE86948E, Traes_5BL_E294922A9, Traes_2DS_5427EA332, Traes_4BL_A2081ED30, Traes_7BS_BDFACE12B, Traes_6BS_981E56D8C, Traes_1BL_401BAF780, Traes_6DL_0DA34D3EF, TRAES3BF091200050CFD_g, Traes_2AL_E1B2BB4DC, Traes_2DS_8917CF955, Traes_4BL_8D52C046B, Traes_4AL_D9F082CFF, Traes_1BS_E44DD45DE, Traes_7BS_07405BFF0, Traes_2AL_E39ADEE0D, Traes_2AL_9D716D8A9,
EPlTAEG00000006522, Traes_4AS_ED397786C, Traes_4BS_DB47471FB, Traes_7DL_B967AF451, Traes_1BS_AF17003EB, Traes_4AL_B012F9BFC, Traes_5DL_53DFA028D, EPlTAEG00000007978, Traes_4AL_127B0527D, Traes_3DS_896E69633, Traes_4AS_79E40543F, Traes_7AS_D9E567D66, Traes_5AL_0D1F36AD0, Traes_6BL_090822FBB, Traes_6DL_0B36E5627, Traes_6DS_5EE5BC9B3, Traes_1DL_C7B8060BB, Traes_2AS_E0AFA6D18, EPlTAEG00000009296, Traes_3AS_715EF0B4C, Traes_2DL_B7D02BDDA, Traes_1BL_90CE776B9, Traes_4BS_7111CD972, Traes_1AL_11AB1B224, EPlTAEG00000008841,
Traes_4DL_75F01F0D8, Traes_7BS_848CF1AC0, Traes_7DL_7AF52054F, Traes_6AS_11FB5D3A9, Traes_3B_8F3D31460, Traes_1DL_FFD05A03A, Traes_3AL_102A19686, Traes_1DL_E80F1448C, Traes_5AL_343BFDD0D, Traes_6AS_988FE408C, EPlTAEG00000009369, Traes_1DS_351B92030, Traes_1DL_0D1F36AD0, Traes_2DL_A17FFA211, Traes_6AS_3083D6F3A, TRAES3BF054400180CFD_g, Traes_2BS_D0218FFD5, Traes_4AS_9B989FE08, TRAES3BF041600030CFD_g, Traes_6DS_F4ACB6633, Traes_3AS_7D4A02371, Traes_1AL_A36D5020D, Traes_7DS_2C6B88ED2, Traes_6AS_99102B19F, Traes_2BS_299A69B8D,
Traes_6BS_F7467724F, Traes_6AS_4FB64483A, Traes_2DL_A168393D5, Traes_1BL_34181088A, TRAES3BF073600110CFD_g, Traes_5BL_9868BB79F, Traes_2DL_2104AB99B, Traes_2AL_8D6C1E9CE, Traes_6DL_2D8B5D1AE, Traes_7DL_C02223E00, Traes_6AS_3D002A9AF, Traes_4BL_F7AFF4D6C, Traes_5BL_B13FC8690, Traes_7BS_05D16A6FC, Traes_7DS_1932A682E1, Traes_7BS_226FC9E55, Traes_1BS_8A9B3CE82, Traes_5BL_1A516CAB5, Traes_2BL_10675DDF0, Traes_2BL_3C831BF6E, Traes_5BL_F8A9EEED5, TRAES3BF068900020CFD_g, TRAES3BF094200020CFD_g, Traes_1AL_24185F4B6, Traes_5DS_2177C8BF4,
Traes_5DS_7FD4F7284, Traes_5DL_53D8DF9CD, Traes_4AS_3A0BFEDF9, Traes_2AL_14B62F6C1, Traes_2BS_7A719198F, TRAES3BF053100380CFD_g, Traes_7DS_9AC0184B3, EPlTAEG00000001750, Traes_2DL_4F270FCB3, Traes_3AL_1D19F288D, Traes_2BS_860C0BE40, Traes_3DS_381266180, Traes_7AL_9C5630A4A, Traes_6DL_DCA435697, Traes_4DS_D6FC577AE, Traes_4AS_AEB2074B2, EPlTAEG00000008133, Traes_2DS_FC958AA5B, Traes_7DL_0DAA7085B, Traes_7AS_847074431, Traes_3AS_8FA332E541, Traes_2BL_D7E37D22E, Traes_6BL_9BFF0AEE2, Traes_6AS_541AE93BA, Traes_4AL_1071ED4DF,
Traes_1AL_D4D0050BD, Traes_5BS_A65C636E2, Traes_2BL_423596D53, Traes_4DL_D3BCE22E7, Traes_4BL_E12FA6C4D, Traes_2AL_F455CE643, Traes_6DL_90CA61E04, Traes_6AL_48695929C, Traes_2AL_75982A711, Traes_3AS_6526F152B, TRAES3BF053100300CFD_g, Traes_1AL_98E0B7D58, Traes_4DS_4D166CAB5, EPlTAEG00000006069, Traes_4DL_B4FCBCF78, Traes_7DS_6334E98E0, Traes_6AL_6EA52C7E6, TRAES3BF073700110CFD_g, Traes_4BL_317F1D8A8, Traes_2BS_E05C289C4, EPlTAEG00000002566, Traes_4AL_B0395ACE3, Traes_7BL_CE48C2C01, Traes_7AS_AEBBB2DDE, Traes_6BS_C921AEBA2,
Traes_5BS_A399E8CB4, Traes_6DL_023F91CAF, Traes_6AL_76FD43B75, Traes_7BS_A7BFD0993, EPlTAEG00000003360, Traes_5BS_E34970DA3, Traes_4DL_003D33B3C, Traes_4AL_497775E8F, Traes_3B_74BE823B11, Traes_3DS_D852826BD, Traes_5DL_3A1F6A0F1, Traes_7BL_CEB41DF2D, Traes_6BS_96BBFCC97, Traes_3DS_44695941E, Traes_2BS_49B5DD2F2, Traes_4AL_DF4470AD8, Traes_4AS_14B87C3AE, Traes_2DL_4BB4B2BA2, TRAES3BF057500030CFD_g, Traes_2BS_74DFF2FD5, Traes_7AS_F9A1B45D1, Traes_7AL_8C16101E8, Traes_2AL_F3A9EB951, Traes_2BS_4C402296B, Traes_2AL_C3E7F1648,
Traes_5BL_DD4C9F446, Traes_4BS_3F9E5A44F, Traes_4AL_8D0B3F9BC, Traes_7BS_E7E18F6CC, Traes_4BL_5CA26D90F, Traes_4BS_DBD0417B2, Traes_2BL_C37EDC038, Traes_2AL_B65B365DE, Traes_4AL_D10C2BC2D1, Traes_2AS_174193654, Traes_6BS_A59404213, Traes_7AS_233250416, Traes_4BL_9373B8CC8, Traes_5DL_CFA00FCB1, Traes_4DL_0D1F36AD0, Traes_6DL_1FC63BA14, Traes_5BL_0D1F36AD01, Traes_3AL_910FD4A43, Traes_5BL_87FCC093C, Traes_1BS_47D29F0A5, Traes_2AS_06C8A967F, Traes_2BL_FA664B7C6, EPlTAEG00000010067, Traes_7DL_69965183A, Traes_2BS_8034FFBB1,
Traes_3AL_290AB6DBA, Traes_1DL_0342B44CD, Traes_2DL_C7B9F9603, Traes_6DL_CFC4DC07B, Traes_7BL_045FB21EF, Traes_3DS_F5FA7BE88, Traes_2AS_09E707C65, Traes_7BL_ED87A0903, Traes_3AS_A3BAAF832, Traes_2AS_21069441E, Traes_6AL_89BBAB9FF, Traes_3AS_CC857D372, Traes_2DL_81DE66333, Traes_7BS_593B01A68, TRAES3BF097300060CFD_g, Traes_2AS_32405E54F, TRAES3BF015700010CFD_g, Traes_2AS_3494A0C6E, Traes_6DL_9F5EE2FEE, Traes_2BL_9494BF2F7, Traes_2BL_48E8EC589, Traes_3AS_2874C2264, Traes_2DS_8B3A38755, Traes_1AL_189671A74, TRAES3BF107400050CFD_g,
Traes_4DL_390017592, TRAES3BF175100030CFD_g, Traes_6DS_416815284, Traes_5BL_0AD832CC2, Traes_3DL_0D1F36AD0, Traes_2AL_15A7BB684, Traes_1BS_4073CE3DB, Traes_2DS_4DE8A013B, Traes_6BS_6C52EF030, Traes_5BS_07B1F2F4F, Traes_6BL_EF5161860, Traes_7BS_12B1BC5D2, Traes_2DL_1C3819DB2, Traes_4AS_0D1F36AD0, Traes_2BL_B9557ED2D, EPlTAEG00000003760, Traes_2DL_33EC197D7, Traes_4DL_18057094B, Traes_1DS_2871DBD20, Traes_7BL_14CAD6B65, TRAES3BF026300050CFD_g, Traes_6BS_5BFDC774A, EPlTAEG00000000802, EPlTAEG00000002631, Traes_1DL_E95F85C8D,
Traes_6DS_CD2A1839B, Traes_2AL_11E066356, Traes_2BS_009718F07, Traes_2BL_CCD296233, Traes_2DL_0C238F673, TRAES3BF069600340CFD_g, EPlTAEG00000005413, Traes_6DL_94DAE0F8E, Traes_2DS_3FA4C04A1, Traes_7BS_D1EE3AD14, Traes_2AL_317F1D8A8, Traes_3DS_F419EEB6B, Traes_7BS_01D1666F6, Traes_3AL_9C9F6D261, Traes_7BS_C33DC08F4, TRAES3BF157000020CFD_g, TRAES3BF117500010CFD_g, Traes_5BL_F5D379AFC, Traes_1DL_61C1C0947, Traes_4BL_11DA44378, Traes_6DS_124B0C794, Traes_7BS_8FEE1B12F, Traes_4BS_374B26BFE, Traes_7AS_1D9C41F74, Traes_1DL_2714E3604,
EPlTAEG00000002930, Traes_4BL_8F2D39ABB, Traes_5DL_A986ED9BC, Traes_1DS_FB5D75ECD, Traes_2DL_24888A074, Traes_4BL_6EDFA2CEE, Traes_7BL_ECAE5C9BD, Traes_2BL_AA93EA511, Traes_7BL_8B01EC236, Traes_7BS_91ABAF49D, Traes_3AS_7FD83DD17, TRAES3BF079600010CFD_TG, Traes_1DL_9F4FB113B, Traes_6AS_3CC6C63F9, Traes_5BS_9E8C8FAB0, Traes_3AS_DE95168BE, Traes_2BL_92D419C9F, Traes_4DS_011E80F82, Traes_2AL_EB27BEF91, EPlTAEG00000003211, Traes_6AL_498378B9E, Traes_1AS_E774FAB9E, Traes_1AL_26A708185, Traes_7BS_6A3290A89, Traes_5DL_0CD05DCCD,
Traes_6BL_4F6CB9FE9, EPlTAEG00000003439, Traes_2AL_F360E3FE3, Traes_5DL_F6C0F4E7B, Traes_1AS_E4433B959, Traes_2AL_DB82FC7A4, Traes_2BS_F70FE410B, Traes_5BL_0D1F36AD0, Traes_1BL_FCC2E45F5, Traes_2AL_F2A4070A3, TRAES3BF052700030CFD_g, Traes_4DL_7445EA454, Traes_2DS_3DA7B5FC9, Traes_2DL_C417E5A19, Traes_3AS_0CE05078D, Traes_4AL_CA650B221, Traes_6BS_4AC08E18A, Traes_7BL_52E2D8300, Traes_6DL_D6D7A8220, Traes_3DL_63DC25D4F, Traes_4BL_833C78FD1, Traes_6DL_418816B99, Traes_5BL_4E044468C, Traes_1AL_97EC41CF51, Traes_6DL_F47CFC6D9,
TRAES3BF113300110CFD_TG, EPlTAEG00000008437, TRAES3BF015700070CFD_g, Traes_4DL_DC562E85F, Traes_5BL_C418AC43A, Traes_2BL_53577001A, Traes_4AL_E72E43FED, Traes_5DL_A2F035707, Traes_2DS_0FF13778E, Traes_2DL_8A1D168DF, TRAES3BF057400040CFD_g, Traes_7AL_4842B84BF, Traes_7DS_91919D1CC, Traes_7BL_6C172D96D, Traes_6DS_842054E13, Traes_6AL_934E7B624, Traes_4AL_759A74D71, Traes_2AS_5F7EC1988, EPlTAEG00000007498, Traes_3AL_4769A72F1, Traes_2DL_AE9EA2DBA, Traes_1BL_F01A87F44, Traes_6BS_A7DE5BFD1, Traes_1BL_3765A51EC, Traes_2BL_25B8EFDAB,
Traes_4DL_9F1D382C6, Traes_5AS_8DF82307C3, Traes_5BL_D5F2A5070, Traes_3B_4AEE5CB05, Traes_7AS_8F6CCF684, Traes_2AL_959E943DF, Traes_6AL_81F3E6BBB, Traes_3DL_68A78357D, Traes_4BS_0992B075F, Traes_1DS_6308AF9AE, Traes_7DL_295E0878C, Traes_2BL_E797C2F07, EPlTAEG00000007980, Traes_1BL_8352FCC11, TRAES3BF070800020CFD_ncg, Traes_6BS_6BE056796, Traes_1AS_400EF6C081, Traes_6DS_8CB215755, EPlTAEG00000005362, Traes_2AL_EED22DA86, Traes_7DS_598A2EC31, Traes_4DS_C22A101FE, Traes_6AL_C44818558, Traes_5BS_F36388166, Traes_1BL_C2B14A289,
Traes_6AS_A0F3D0F24, Traes_1BS_82B47CBF7, EPlTAEG00000007636, Traes_4BL_5910480FE, Traes_4BL_78CC02DD7, Traes_2DS_723F8771B, Traes_5BL_59E02504D, Traes_6DS_98585F07B, Traes_7AL_BD075BE49, Traes_3DS_0EA003D25, Traes_4AL_4EB7D2C56, Traes_5BS_B72CD04F2, Traes_1AL_F18EC96DF, Traes_6BL_49E781B7A, Traes_3AL_BD34EF466, Traes_4AS_BDB3B8DA7, Traes_6BS_A8981AF27, Traes_2BL_E774DC2A4, Traes_5DL_7DB30B711, Traes_1AL_B331E8B19, Traes_1BS_C2339BE0E, Traes_2BL_F14413C65, Traes_1BS_FAD3F8158, Traes_3AS_7B023A4D6, Traes_2AL_B05A4E316,
TRAES3BF094000070CFD_g, Traes_4DL_507255E33, TRAES3BF127900020CFD_g, Traes_1BL_2873205E8, Traes_2AL_45CEAFCF2, TRAES3BF050800060CFD_g, Traes_3AS_230DA2DDF, Traes_1BL_08ECBB61C, Traes_2BS_712FD3B26, Traes_4BL_291AB24E3, Traes_5BL_3708D914A, Traes_4BS_5B4489E87, Traes_5DL_52B952D4F, Traes_4DS_6D27A2331, Traes_6AL_0D1F36AD0, Traes_3AS_09B4BABF2, Traes_5BL_14259A602, Traes_7DS_6EE770AF0, Traes_7AL_AF81980D6, Traes_6DS_EDC58F790, Traes_3AS_2F7B3D3C1, Traes_4AL_D98315929, Traes_2BL_EFADB3484, Traes_4AL_E78C22264, EPlTAEG00000006428,
Traes_4AS_1A305B13B, Traes_6DL_128E95046, Traes_2BL_61F1AF2FD, Traes_4DS_0CBD98A32, Traes_5AL_6C096F6E1, Traes_1AL_FF2A254DE, Traes_7BS_0D873E26F, EPlTAEG00000007654, Traes_1AL_E7E013AC8, TRAES3BF050800290CFD_g, Traes_2AL_55106CB06, Traes_5BL_F498DF9CB, Traes_4BL_0D1F36AD0, Traes_6DL_DEA235EE11, Traes_5BL_B7A9A15FF, Traes_5AS_8DF82307C2, Traes_1AL_2D6E49CDD, Traes_6AS_A137671B1, EPlTAEG00000006052, Traes_2AS_D10A0DB4A, Traes_6BS_FCCB37C59, Traes_6AL_8AE9C3937, Traes_2DL_B766A2857, Traes_7DL_A61AF7500, Traes_7BS_62BA8EDD7,
TRAES3BF102700150CFD_g, Traes_3DS_D28C1BCD8, Traes_3DL_610EACA9C, EPlTAEG00000000058, Traes_6BS_A158B7679, Traes_7BS_E557BF901, Traes_4BS_C8AA64113, Traes_1DS_79B6C3D87, Traes_2BS_0D1F36AD0, Traes_7BS_4B0B3BB54, Traes_6AL_80BEFCDCE, Traes_4AL_8D08D8BFF, Traes_6AL_A31E20493, Traes_5DL_682FB9F5A, Traes_2DS_717E74DC3, Traes_7AL_5913F6DCB, Traes_3DS_E4FD8BE97, Traes_5BL_621EC49171, Traes_5BL_AD9E00DB4, Traes_7AL_63D870B5F, Traes_2BL_4E383EF28, Traes_4BL_CD4828EAF, Traes_7AL_7D3147707, Traes_5AS_1DD35548B, Traes_3DL_D1717BD05,
Traes_5AL_7837BC391, Traes_1DL_79447A69B, Traes_6AS_466C52F9E, Traes_1AL_4B421D177, Traes_1AL_9EA8CBF9E, Traes_4AL_4CF47B591, EPlTAEG00000003641, TRAES3BF018600030CFD_g, Traes_3DL_DD43C9226, Traes_6DL_0BDEC2CC7, Traes_5BL_0B936E2E6, Traes_6DL_8D95F127B, Traes_6AS_B379E4543, EPlTAEG00000009389, Traes_4AL_F415BFF34, Traes_2BL_679C2C024, Traes_3AS_E9C085C84, Traes_1AS_0988B4273, Traes_1AL_C21696173, Traes_5BL_C18A5BEAF, Traes_7BS_B1A43BB17, Traes_2AL_F27B50401, Traes_1AL_70C368B2E, Traes_6BL_D94055950, Traes_5BS_BF98EB372,
Traes_5DS_6CBA32EA1, Traes_6AL_100DEEE3C, Traes_5AL_97F1783B5, Traes_3DL_1071AAF17, Traes_7DL_3D1B0E3A5, TRAES3BF033500030CFD_g, Traes_2DL_0D1F36AD0, Traes_2BS_044119F81, Traes_7AL_5AD772D91, Traes_2AL_9AECF40D3, TRAES3BF180700010CFD_g, Traes_5DL_6909BF32B, Traes_7AL_639740846, EPlTAEG00000001695, EPlTAEG00000002522, Traes_5AS_DD6B14864, Traes_2DL_745120090, Traes_1DL_B4C5BD9DB, Traes_1DL_58267DB18, Traes_3DL_3291BCDFB, Traes_3DL_26DD09DF0, Traes_1AL_39F1A7755, Traes_2DL_E148EE533, Traes_2BS_10B4AC7D5, Traes_4BS_C82DE1601,
Traes_7DS_15727C232, Traes_5AS_D0B1C2E88, Traes_7AS_147156DB5, Traes_4DL_102136B1E, Traes_4BS_E4C21B153, Traes_6AS_FC984D57D, Traes_6DL_BF3D9B18F

Regulon: Traes_5DS_5DEA5C9E3 targets
